L-valine biosynthesis in Litoreibacter halocynthiae

Class: Amino-acid biosynthesis. Proteins placed by automatic annotation (unreviewed entries).

Sub-pathway: L-valine from pyruvate
Step 1 of 4: acetolactate synthase (EC 2.2.1.6). Genes: BDE40_1072 (A0A4R7LPR5), BDE40_1074 (A0A4R7LRX0)
  2 pyruvate + H(+) = (2S)-2-acetolactate + CO2 [RHEA:25249]
Step 2 of 4: ketol-acid reductoisomerase (NADP(+)) (EC 1.1.1.86); ketol-acid reductoisomerase [NAD(P)(+)] (EC 1.1.1.383). Genes: ilvC (BDE40_1485, A0A4R7LGH1)
  (2R)-2,3-dihydroxy-3-methylbutanoate + NADP(+) = (2S)-2-acetolactate + NADPH + H(+) [RHEA:22068]
  (2R,3R)-2,3-dihydroxy-3-methylpentanoate + NADP(+) = (S)-2-ethyl-2-hydroxy-3-oxobutanoate + NADPH + H(+) [RHEA:13493]
Step 3 of 4: dihydroxy-acid dehydratase (EC 4.2.1.9). Genes: ilvD (BDE40_3415, A0A4R7LCH6)
  (2R,3R)-2,3-dihydroxy-3-methylpentanoate = (S)-3-methyl-2-oxopentanoate + H2O [RHEA:27694]
  (2R)-2,3-dihydroxy-3-methylbutanoate = 3-methyl-2-oxobutanoate + H2O [RHEA:24809]
Step 4 of 4: branched-chain-amino-acid transaminase (EC 2.6.1.42). Genes: ilvE (BDE40_2475, A0A4R7LI68)
  L-leucine + 2-oxoglutarate = 4-methyl-2-oxopentanoate + L-glutamate [RHEA:18321]
  L-valine + 2-oxoglutarate = 3-methyl-2-oxobutanoate + L-glutamate [RHEA:24813]
  L-isoleucine + 2-oxoglutarate = (S)-3-methyl-2-oxopentanoate + L-glutamate [RHEA:24801]
